# Cell cycle organisation > mitosis and meiosis > metaphase to anaphase transition > Anaphase-Promoting Complex/Cyclosome (APC/C)-dependent ubiquitination > APC/C E3 ubiquitin protein ligase complex > catalytic core subcomplex > component APC11

Organism: Sorghum bicolor
Source: MapMan bin assignment (PLAZA 5.0)

Genes assigned to this bin (1):
- LOC8081092 (anaphase-promoting complex subunit 11)

Identifier: 13.3.3.1.1.3.3
Parent bin: Cell cycle organisation > mitosis and meiosis > metaphase to anaphase transition > Anaphase-Promoting Complex/Cyclosome (APC/C)-dependent ubiquitination > APC/C E3 ubiquitin protein ligase complex > catalytic core subcomplex
